3-deoxy-D-manno-octulosonate biosynthesis in Ferrimonas sediminicola

Class: Carbohydrate biosynthesis. Proteins placed by automatic annotation (unreviewed entries).

Sub-pathway: 3-deoxy-D-manno-octulosonate from D-ribulose 5-phosphate
Step 2 of 3: 3-deoxy-8-phosphooctulonate synthase (EC 2.5.1.55). Genes: kdsA (FCL40_09025, A0A4U1BHG1)
  D-arabinose 5-phosphate + phosphoenolpyruvate + H2O = 3-deoxy-alpha-D-manno-2-octulosonate-8-phosphate + phosphate [RHEA:14053]
